Organism: Zea mays
Source: MapMan bin assignment (PLAZA 5.0)

Genes assigned to this bin (2):
- LOC100193712 (uncharacterized LOC100193712)
- LOC100284902 (3-isopropylmalate dehydratase large subunit 2)

MapMan bin: Clade-specific metabolism > Brassicaceae > glucosinolate biosynthesis > methylthioalkylmalate isomerase heterodimer > large subunit
Identifier: 30.1.1.3.1
Parent bin: Clade-specific metabolism > Brassicaceae > glucosinolate biosynthesis > methylthioalkylmalate isomerase heterodimer
